EMBL GEMs Marinobacter salinus Hb8: Tyrosine, Tryptophan, and Phenylalanine Metabolism
Organism: Marinobacter salinus Hb8
19 reactions and 25 genes.
The model file names no subsystems; reactions are grouped by the subsystem or pathway that their identifiers have in BiGG, VMH, KEGG or MetaCyc, so a group may be only a fragment of its pathway.

1. 3-deoxy-D-arabino-heptulosonate 7-phosphate synthetase (DDPA), EC 2.5.1.54
   D-Erythrose 4-phosphate + H2O + Phosphoenolpyruvate → 2-Dehydro-3-deoxy-D-arabino-heptonate 7-phosphate + Phosphate  (cytosol)
   Genes: WP_070965951.1 or WP_070966811.1 or WP_070972920.1

2. 3-dehydroquinate synthase (DHQS), EC 4.2.3.4
   2-Dehydro-3-deoxy-D-arabino-heptonate 7-phosphate → 3-Dehydroquinate + Phosphate  (cytosol)
   Genes: WP_070970279.1

3. 3-dehydroquinate dehydratase, irreversible (DHQTi), EC 4.2.1.10
   3-Dehydroquinate → 3-Dehydroshikimate + H2O  (cytosol)
   Genes: WP_070972986.1

4. Shikimate dehydrogenase (SHK3Dr), EC 1.1.1.282
   3-Dehydroshikimate + H+ + NADPH ⇌ NADP+ + Shikimate  (cytosol)
   Genes: WP_070971899.1

5. Shikimate kinase (SHKK), EC 2.7.1.71
   ATP + Shikimate → ADP + H+ + Shikimate 5-phosphate  (cytosol)
   Genes: WP_070964891.1 or WP_070970282.1

6. 3-phosphoshikimate 1-carboxyvinyltransferase (PSCVT), EC 2.5.1.19
   Phosphoenolpyruvate + Shikimate 5-phosphate ⇌ 5-O-(1-Carboxyvinyl)-3-phosphoshikimate + Phosphate  (cytosol)
   Genes: WP_070968004.1

7. Chorismate synthase (CHORS), EC 4.2.3.5
   5-O-(1-Carboxyvinyl)-3-phosphoshikimate → Chorismate + Phosphate  (cytosol)
   Genes: WP_070966758.1

8. Anthranilate synthase (ANS), EC 4.1.3.27
   Chorismate + L-Glutamine → Anthranilate + L-Glutamate + H+ + Pyruvate  (cytosol)
   Genes: WP_070965709.1 or (WP_070972875.1 and WP_070972877.1)

9. Anthranilate phosphoribosyltransferase (ANPRT), EC 2.4.2.18
   Anthranilate + 5-Phospho-alpha-D-ribose 1-diphosphate → Diphosphate + N-(5-Phospho-D-ribosyl)anthranilate  (cytosol)
   Genes: WP_070972872.1

10. Phosphoribosylanthranilate isomerase (irreversible) (PRAIi), EC 5.3.1.24
   N-(5-Phospho-D-ribosyl)anthranilate → 1-(2-Carboxyphenylamino)-1-deoxy-D-ribulose 5-phosphate  (cytosol)
   Genes: WP_083329153.1

11. Indole-3-glycerol-phosphate synthase (IGPS), EC 4.1.1.48
   1-(2-Carboxyphenylamino)-1-deoxy-D-ribulose 5-phosphate + H+ → C'-(3-Indolyl)-glycerol 3-phosphate + CO2 + H2O  (cytosol)
   Genes: WP_070972869.1

12. Tryptophan synthase (indoleglycerol phosphate) (TRPS1), EC 4.2.1.20
   C'-(3-Indolyl)-glycerol 3-phosphate + L-Serine → Glyceraldehyde 3-phosphate + H2O + L-Tryptophan  (cytosol)
   Genes: (WP_070964349.1 and WP_070966779.1) or (WP_070966779.1 and WP_083329154.1)

13. Tryptophan synthase (indoleglycerol phosphate) (TRPS3), EC 4.2.1.20
   C'-(3-Indolyl)-glycerol 3-phosphate → Glyceraldehyde 3-phosphate + Indole  (cytosol)
   Genes: WP_070966779.1

14. Tryptophan synthase (indole) (TRPS2), EC 4.2.1.20
   Indole + L-Serine → H2O + L-Tryptophan  (cytosol)
   Genes: WP_070964349.1 or WP_083329154.1

15. Phenylalanine transaminase (PHETA1), EC 2.6.1.9
   2-Oxoglutarate + L-Phenylalanine ⇌ L-Glutamate + Phenylpyruvate  (cytosol)
   Genes: WP_070967989.1 or WP_070968006.1 or WP_070969180.1 or WP_070969321.1 or WP_070970393.1

16. Tyrosine transaminase (TYRTA), EC 2.6.1.1, 2.6.1.5, 2.6.1.57
   2-Oxoglutarate + L-Tyrosine ⇌ 3-(4-Hydroxyphenyl)pyruvate + L-Glutamate  (cytosol)
   Genes: WP_070967989.1 or WP_070968006.1 or WP_070969180.1 or WP_070969321.1

17. Chorismate mutase (CHORM), EC 5.4.99.5
   Chorismate → Prephenate  (cytosol)
   Genes: WP_070965951.1 or WP_070968009.1

18. Prephenate dehydrogenase (PPND), EC 1.3.1.12
   NAD+ + Prephenate → 3-(4-Hydroxyphenyl)pyruvate + CO2 + NADH  (cytosol)
   Genes: WP_070968004.1

19. Prephenate dehydratase (PPNDH), EC 4.2.1.91
   H+ + Prephenate → CO2 + H2O + Phenylpyruvate  (cytosol)
   Genes: WP_070968009.1